A KEGG organism pathway
Organism: Methylocapsa sp. D3K7 (Prokaryotes > Bacteria > Alphaproteobacteria > Methylocapsa)
The steps and any description are KEGG's general ones. This genome's genes are matched to them by orthology.

Reaction sequence 1:
1. Propanoyl-CoA => (S)-Methylmalonyl-CoA. ATP + Propanoyl-CoA + HCO3- <=> ADP + Orthophosphate + (S)-Methylmalonyl-CoA (R01859, EC 6.4.1.3). Catalysed by propionyl-CoA carboxylase alpha subunit: QEV83_19210; propionyl-CoA carboxylase beta subunit: QEV83_19195.
2. (S)-Methylmalonyl-CoA <=> (R)-Methylmalonyl-CoA. (R)-Methylmalonyl-CoA <=> (S)-Methylmalonyl-CoA (R02765, EC 5.1.99.1). Catalysed by methylmalonyl-CoA/ethylmalonyl-CoA epimerase: mce (QEV83_05960).
3. (R)-Methylmalonyl-CoA <=> Succinyl-CoA (R00833, EC 5.4.99.2). Catalysed by methylmalonyl-CoA mutase: scpA (QEV83_13295), QEV83_13305.

Reaction sequence 2 (genes listed for only part of it):
1. L-Leucine <=> 4-Methyl-2-oxopentanoate. L-Leucine + 2-Oxoglutarate <=> 4-Methyl-2-oxopentanoate + L-Glutamate (R01090, EC 2.6.1.42). Catalysed by branched-chain amino acid aminotransferase: QEV83_10225, QEV83_11715.
2. 4-Methyl-2-oxopentanoate + Enzyme N6-(lipoyl)lysine => [Dihydrolipoyllysine-residue (2-methylpropanoyl)transferase] S-(3-methylbutanoyl)dihydrolipoyllysine. Reaction R07601 then R07602. No gene is listed for this step.
3. [Dihydrolipoyllysine-residue (2-methylpropanoyl)transferase] S-(3-methylbutanoyl)dihydrolipoyllysine => 3-Methylbutanoyl-CoA + Enzyme N6-(dihydrolipoyl)lysine. Reaction R04097. No gene is listed for this step.
4. Enzyme N6-(dihydrolipoyl)lysine => Enzyme N6-(lipoyl)lysine. Enzyme N6-(dihydrolipoyl)lysine + NAD+ <=> Enzyme N6-(lipoyl)lysine + NADH + H+ (R07618, EC 1.8.1.4). Catalysed by dihydrolipoyl dehydrogenase: lpdA (QEV83_02320), lpdA (QEV83_10080).
5. From the product of step 3: 3-Methylbutanoyl-CoA => 3-Methylcrotonyl-CoA. 3-Methylbutanoyl-CoA + FAD <=> 3-Methylcrotonyl-CoA + FADH2 (R04095, EC 1.3.8.4). Catalysed by isovaleryl-CoA dehydrogenase: QEV83_17380.
6. 3-Methylcrotonyl-CoA => 3-Methylglutaconyl-CoA. ATP + 3-Methylcrotonyl-CoA + HCO3- <=> ADP + Orthophosphate + 3-Methylglutaconyl-CoA (R04138, EC 6.4.1.4). Catalysed by 3-methylcrotonyl-CoA carboxylase alpha subunit: QEV83_17395; 3-methylcrotonyl-CoA carboxylase beta subunit: QEV83_17385.
7. 3-Methylglutaconyl-CoA <=> (S)-3-Hydroxy-3-methylglutaryl-CoA. Reaction R02085. No gene is listed for this step.
8. (S)-3-Hydroxy-3-methylglutaryl-CoA => Acetoacetate. Reaction R01360. No gene is listed for this step.

Further reactions:
  2-Methylbut-2-enoyl-CoA => (2S,3S)-3-Hydroxy-2-methylbutanoyl-CoA. (2S,3S)-3-Hydroxy-2-methylbutanoyl-CoA <=> 2-Methylbut-2-enoyl-CoA + H2O (R04204, EC 4.2.1.17). Catalysed by 3-hydroxyacyl-CoA dehydrogenase / enoyl-CoA hydratase / 3-hydroxybutyryl-CoA epimerase: QEV83_17260; 3-hydroxyacyl-CoA dehydrogenase / enoyl-CoA hydratase / 3-hydroxybutyryl-CoA epimerase / enoyl-CoA isomerase: fadB (QEV83_07705).
  (2S,3S)-3-Hydroxy-2-methylbutanoyl-CoA <=> 2-Methylacetoacetyl-CoA. (2S,3S)-3-Hydroxy-2-methylbutanoyl-CoA + NAD+ <=> 2-Methylacetoacetyl-CoA + NADH + H+ (R04203, EC 1.1.1.35). Catalysed by 3-hydroxyacyl-CoA dehydrogenase / enoyl-CoA hydratase / 3-hydroxybutyryl-CoA epimerase: QEV83_17260; 3-hydroxyacyl-CoA dehydrogenase / enoyl-CoA hydratase / 3-hydroxybutyryl-CoA epimerase / enoyl-CoA isomerase: fadB.
  Acetyl-CoA <=> Acetoacetyl-CoA. 2 Acetyl-CoA <=> CoA + Acetoacetyl-CoA (R00238, EC 2.3.1.9). Catalysed by acetyl-CoA C-acetyltransferase: QEV83_07640, QEV83_14750, QEV83_17270.
  2-Methylprop-2-enoyl-CoA => (S)-3-Hydroxyisobutyryl-CoA. 2-Methylprop-2-enoyl-CoA + H2O <=> (S)-3-Hydroxyisobutyryl-CoA (R04224, EC 4.2.1.17). Catalysed by 3-hydroxyacyl-CoA dehydrogenase / enoyl-CoA hydratase / 3-hydroxybutyryl-CoA epimerase: QEV83_17260; 3-hydroxyacyl-CoA dehydrogenase / enoyl-CoA hydratase / 3-hydroxybutyryl-CoA epimerase / enoyl-CoA isomerase: fadB.
  (S)-Methylmalonate semialdehyde => Methylmalonate. (S)-Methylmalonate semialdehyde + NAD+ + H2O <=> Methylmalonate + NADH + H+ (R03869, EC 1.2.1.3). Catalysed by aldehyde dehydrogenase (NAD+): QEV83_12355.
  Methylmalonate => (R)-Methylmalonyl-CoA. Methylmalonate + CoA + ATP <=> (R)-Methylmalonyl-CoA + AMP + Diphosphate (R03383, EC 6.2.1.-). Catalysed by malonyl-CoA/methylmalonyl-CoA synthetase: QEV83_00560.
  3-Methylcrotonyl-CoA <=> 3-Hydroxyisovaleryl-CoA. 3-Hydroxyisovaleryl-CoA <=> 3-Methylcrotonyl-CoA + H2O (R04137, EC 4.2.1.17). Catalysed by 3-hydroxyacyl-CoA dehydrogenase / enoyl-CoA hydratase / 3-hydroxybutyryl-CoA epimerase: QEV83_17260; 3-hydroxyacyl-CoA dehydrogenase / enoyl-CoA hydratase / 3-hydroxybutyryl-CoA epimerase / enoyl-CoA isomerase: fadB.
  Acetoacetate <=> Acetoacetyl-CoA. Succinyl-CoA + Acetoacetate <=> Succinate + Acetoacetyl-CoA (R00410, EC 2.8.3.5). Catalysed by 3-oxoacid CoA-transferase subunit A: QEV83_17030; 3-oxoacid CoA-transferase subunit B: QEV83_17035.
  L-Valine <=> 3-Methyl-2-oxobutanoic acid. L-Valine + 2-Oxoglutarate <=> 3-Methyl-2-oxobutanoic acid + L-Glutamate (R01214, EC 2.6.1.42). Catalysed by branched-chain amino acid aminotransferase: QEV83_10225, QEV83_11715.
  L-Isoleucine <=> (S)-3-Methyl-2-oxopentanoic acid. L-Isoleucine + 2-Oxoglutarate <=> (S)-3-Methyl-2-oxopentanoic acid + L-Glutamate (R02199, EC 2.6.1.42). Catalysed by branched-chain amino acid aminotransferase: QEV83_10225, QEV83_11715.

This pathway is Valine, leucine and isoleucine degradation - Methylocapsa sp. D3K7.
KEGG pathway medk00280
Class: Metabolism > Amino acid metabolism

Modules complete in this genome:
  Propanoyl-CoA metabolism, propanoyl-CoA => succinyl-CoA (M00741)
